Phenylalanine metabolism - Desulfobulbus propionicus
KEGG pathway dpr00360
Organism: Desulfobulbus propionicus (Prokaryotes > Bacteria > Thermodesulfobacteriota > Desulfobulbus)
Genes are placed on KEGG's reference pathway by orthology. The organism may not use every step.
Class: Metabolism > Amino acid metabolism

## Reactions
Phenylacetic acid => Phenylacetyl-CoA. ATP + Phenylacetic acid + CoA <=> AMP + Diphosphate + Phenylacetyl-CoA (R02539, EC 6.2.1.30). Catalysed by phenylacetate-CoA ligase: Despr_0075, Despr_0082.
(3S)-3-Hydroxyadipyl-CoA => 3-Oxoadipyl-CoA. (3S)-3-Hydroxyadipyl-CoA + NAD+ <=> 3-Oxoadipyl-CoA + NADH + H+ (R06941, EC 1.1.1.157). Catalysed by 3-hydroxybutyryl-CoA dehydrogenase: Despr_0734.
Phenylacetyl-CoA => Phenylacetic acid. Phenylacetyl-CoA + H2O <=> Phenylacetic acid + CoA (R09840, EC 3.1.2.-). Catalysed by acyl-CoA thioesterase: Despr_2371.
Phenylpyruvate <=> L-Phenylalanine. L-Phenylalanine + 2-Oxoglutarate <=> Phenylpyruvate + L-Glutamate (R00694, EC 2.6.1.1, 2.6.1.9). Catalysed by aspartate aminotransferase: Despr_0862; histidinol-phosphate aminotransferase: Despr_3168, Despr_3306; aspartate aminotransferase: Despr_1050.
